Organism: Marchantia polymorpha
Source: MapMan bin assignment (PLAZA 5.0)

Genes assigned to this bin (3):
- Mapoly0049s0128
- Mapoly0054s0002
- Mapoly0166s0011

MapMan bin: Solute transport > carrier-mediated transport > DMT superfamily > solute transporter (NIPA)
Identifier: 24.2.1.4
Parent bin: Solute transport > carrier-mediated transport > DMT superfamily
